Organism: Brachypodium distachyon
Source: MapMan bin assignment (PLAZA 5.0)

Genes assigned to this bin (1):
- LOC100843399 (tRNA-specific 2-thiouridylase MnmA)

MapMan bin: RNA processing > organelle machinery > RNA modification > tRNA modification > MnmA pathway > tRNA thiouridylase
Identifier: 16.11.3.1.1.1
Parent bin: RNA processing > organelle machinery > RNA modification > tRNA modification > MnmA pathway
